Organism: Paenibacillus antri. Proteins placed by automatic annotation (unreviewed entries).

Member: cytochrome-c oxidase (EC 7.1.1.9). Genes: ctaD (FE782_15985, A0A5R9GIG9)
  4 Fe(II)-[cytochrome c] + O2 + 8 H(+)(in) = 4 Fe(III)-[cytochrome c] + 2 H2O + 4 H(+)(out) [RHEA:11436]

Pathway: oxidative phosphorylation (energy metabolism) in Paenibacillus antri.
